Amoebiasis - Tachyglossus aculeatus (Australian echidna)
KEGG pathway tacu05146
Organism: Tachyglossus aculeatus (Australian echidna) (Eukaryotes > Animals > Mammals > Monotremata)
Projected from a reference pathway through KEGG orthologs, so not all of it need apply to this organism.
Only part of this genome's gene assignments is listed here.
Class: Human Diseases > Infectious disease: parasitic

Entamoeba histolytica, an extracellular protozoan parasite is a human pathogen that invades the intestinal epithelium. Infection occurs on ingestion of contaminated water and food. The pathogenesis of amoebiasis begins with parasite attachment and disruption of the intestinal mucus layer, followed by apoptosis of host epithelial cells. Intestinal tissue destruction causes severe dysentery and ulcerations in amoebic colitis. Several amoebic proteins such as lectins, cysteine proteineases, and amoebapores are associated with the invasion process. The parasite can cause extraintestinal infection like amoebic liver abscess by evading immune response.

## Interactions and regulation (reference wiring, genes placed by orthology)
* HSPB1 indirectly inhibits NFKB1/RELA/119941757 [RELA].
* GNAQ/GNA11/119946744 [GNA11] indirectly activates PLCB2 group (PLCB2, PLCB1, PLCB4, PLCB3).
* PLCB2 group activates PRKCA/PRKCB/PRKCG via Diacylglycerol.
* GNAL indirectly activates ADCY1.
* 119934295 [IL1B] activates IL1R1/IL1R2.
* IL1R1/IL1R2 indirectly activates NFKB1/RELA/119941757 [RELA].
* The complex of CD14 + TLR2/TLR4 indirectly activates NFKB1/RELA/119941757 [RELA].
* ITGB2 activates PIK3R1 group (PIK3R1, PIK3R2, PIK3CB, PIK3CD, PIK3CA, 119939968 [PIK3R1_2_3]).
* PIK3R1 group indirectly activates Hydrogen peroxide.
* PRDX1 inhibits Hydrogen peroxide.

## Genes
* PIK3CB (119925316): phosphatidylinositol-4,5-bisphosphate 3-kinase catalytic subunit alpha/beta/delta [K00922; EC 2.7.1.153]
* PIK3CD (119928657): phosphatidylinositol-4,5-bisphosphate 3-kinase catalytic subunit alpha/beta/delta [K00922; EC 2.7.1.153]
* PIK3CA (119950473): phosphatidylinositol-4,5-bisphosphate 3-kinase catalytic subunit alpha/beta/delta [K00922; EC 2.7.1.153]
* ARG1 (119923097): arginase [K01476; EC 3.5.3.1]
* ARG2 (119944493): arginase [K01476; EC 3.5.3.1]
* CASP3 (119935767): caspase 3 [K02187; EC 3.4.22.56]
* NFKB1 (119947659): nuclear factor NF-kappa-B p105 subunit [K02580]
* 119939968: phosphoinositide-3-kinase regulatory subunit alpha/beta/delta [K02649]
* PIK3R1 (119944606): phosphoinositide-3-kinase regulatory subunit alpha/beta/delta [K02649]
* PIK3R2 (119950141): phosphoinositide-3-kinase regulatory subunit alpha/beta/delta [K02649]
* PRKCA (119937530): classical protein kinase C alpha type [K02677; EC 2.7.11.13]
* TNF (119947339): tumor necrosis factor superfamily, member 2 [K03156]
* C8A (119933739): complement component 8 subunit alpha [K03997]
* C8B (119933263): complement component 8 subunit beta [K03998]
* C8G (119946541): complement component 8 subunit gamma [K03999]
* C9 (119925207): complement component 9 [K04000]
* PRKACB (119927388): protein kinase A [K04345; EC 2.7.11.11]
* PRKACA (119950232): protein kinase A [K04345; EC 2.7.11.11]
* IL1R1 (119950474): interleukin 1 receptor type I [K04386]
* IL1R2 (119921976): interleukin 1 receptor type II [K04387]
* CD14 (119949485): monocyte differentiation antigen CD14 [K04391]
* HSPB1 (119939303): heat shock protein beta-1 [K04455]
* 119934295: interleukin 1 beta [K04519]
* GNAL (119928455): guanine nucleotide-binding protein G(olf) subunit alpha [K04633]
* GNAQ (119947837): guanine nucleotide-binding protein G(q) subunit alpha [K04634]
* GNA11 (119919420): guanine nucleotide-binding protein subunit alpha-11 [K04635]
* 119946744: guanine nucleotide-binding protein subunit alpha-11 [K04635]
* IFNG (119936702): interferon gamma [K04687]
* 119941757: transcription factor p65 [K04735]
* RELA (119943910): transcription factor p65 [K04735]
* IL6 (119922828): interleukin 6 [K05405]
* IL12A (119930961): interleukin 12A [K05406]
* IL12B (119949842): interleukin 12B [K05425]
* IL10 (119930891): interleukin 10 [K05443]
* 119939633: permeability factor 2-like [K05505]
* LAMC1 (119937965): laminin, gamma 1 [K05635]
* LAMB1 (119920900): laminin, beta 1 [K05636]
* LAMA1 (119928744): laminin, alpha 1/2 [K05637]
* LAMA2 (119940113): laminin, alpha 1/2 [K05637]
* ACTN1 (119944534): actinin alpha 1/4 [K05699]
* ACTN4 (119945831): actinin alpha 1/4 [K05699]
* VCL (119925468): vinculin [K05700]
* FN1 (119930580): fibronectin 1 [K05717]
* PTK2 (119940442): focal adhesion kinase 1 [K05725; EC 2.7.10.2]
* PLCB2 (119920804): phosphatidylinositol phospholipase C, beta [K05858; EC 3.1.4.11]
* PLCB1 (119932112): phosphatidylinositol phospholipase C, beta [K05858; EC 3.1.4.11]
* PLCB4 (119932274): phosphatidylinositol phospholipase C, beta [K05858; EC 3.1.4.11]
* PLCB3 (119943647): phosphatidylinositol phospholipase C, beta [K05858; EC 3.1.4.11]
* COL1A1 (119934284): collagen type I alpha [K06236]
* COL1A2 (119940887): collagen type I alpha [K06236]
* COL4A5 (119929671): collagen type IV alpha [K06237]
* COL4A6 (119929830): collagen type IV alpha [K06237]
* COL4A3 (119930454): collagen type IV alpha [K06237]
* COL4A4 (119930626): collagen type IV alpha [K06237]
* COL4A1 (119941243): collagen type IV alpha [K06237]
* COL4A2 (119941637): collagen type IV alpha [K06237]
* 119941812: collagen type IV alpha [K06237]
* LAMA5 (119931312): laminin, alpha 3/5 [K06240]
* LAMA3 (119945394): laminin, alpha 3/5 [K06240]
* LAMA4 (119940734): laminin, alpha 4 [K06241]
* LAMB2 (119950157): laminin, beta 2 [K06243]
* 119950313: laminin, beta 2 [K06243]
* LAMB3 (119930572): laminin, beta 3 [K06244]
* LAMC2 (119938183): laminin, gamma 2 [K06246]
* LAMC3 (119927323): laminin, gamma 3 [K06247]
* ITGB2 (119930736): integrin beta 2 [K06464]
* 119936578: immunoglobulin gamma-1 heavy chain-like [K06856]
* 119950161: uncharacterized protein LOC119950161 [K06856]
* RAB5A (119944673): Ras-related protein Rab-5A [K07887]
* RAB5B (119933395): Ras-related protein Rab-5B [K07888]
* RAB5C (119934962): Ras-related protein Rab-5C [K07889]
* 119929728: ras-related protein Rab-7a-like isoform X1 [K07897; EC 3.6.5.2]
* RAB7B (119930747): Ras-related protein Rab-7B [K07898]
* ADCY1 (119940015): adenylate cyclase 1 [K08041; EC 4.6.1.1]
* TLR2 (119935856): toll-like receptor 2 [K10159]
* TLR4 (119926752): toll-like receptor 4 [K10160]
* MUC2 (119944164): mucin-2 [K10955]
* NOS2 (119939281): nitric-oxide synthase, inducible [K13241; EC 1.14.13.39]
* PRDX1 (119940400): peroxiredoxin 1 [K13279; EC 1.11.1.24]
* TGFB1 (119945909): transforming growth factor beta-1 [K13375]
* TGFB2 (119940759): transforming growth factor beta-2 [K13376]
* TGFB3 (119921984): transforming growth factor beta-3 [K13377]
* 119948926: serpin B [K13963]
* SERPINB10 (119949470): serpin B [K13963]
* PRKCB (119941816): classical protein kinase C beta type [K19662; EC 2.7.11.13]
* PRKCG (119933556): classical protein kinase C gamma type [K19663; EC 2.7.11.13]
